Cell cycle organisation > cytokinesis > preprophase microtubule organization > microtubule-associated protein (MOR1)
Sorghum bicolor, MapMan bin assignment (PLAZA 5.0)

Identifier: 13.4.1.1
Parent bin: Cell cycle organisation > cytokinesis > preprophase microtubule organization

Genes assigned to this bin (1):
- LOC110433379 (protein MOR1)
